(R)-pantothenate biosynthesis in Corynebacterium efficiens YS-314

Class: Cofactor biosynthesis. Proteins placed by automatic annotation (unreviewed entries).

Sub-pathway: (R)-pantoate from 3-methyl-2-oxobutanoate
Step 2 of 2: 2-dehydropantoate 2-reductase (EC 1.1.1.169). Genes: Q8FQH4
  (R)-pantoate + NADP(+) = 2-dehydropantoate + NADPH + H(+) [RHEA:16233]

Sub-pathway: (R)-pantothenate from (R)-pantoate and beta-alanine
Step 1 of 1: pantoate--beta-alanine ligase (AMP-forming) (EC 6.3.2.1). Genes: Q8FMH0
  (R)-pantoate + beta-alanine + ATP = (R)-pantothenate + AMP + diphosphate + H(+) [RHEA:10912]
